Organism: Salvia hispanica

Inferred computationally, by protein orthology, from the curated rice pathway; names of forms and residue numbers follow that pathway's proteins.

Steps, following the curated links (steps without a link are placed after those that make their inputs):

Reaction 1: a phosphatidylcholine+H2O->a 1-acyl-2-lyso-glycerophosphocholine+linolenate
Inputs: PC + H2O
Outputs: 1-acylglycerophosphocholine + ALA
Compartment: cytosol
Catalysed by: Homologues of phospholipase A2 (LOC_OS03G50030.1), A2-type glycerophospholipase activity (EC 3.1.1.4)
Where:
  PC = 1,2-diacyl-sn-glycero-3-phosphocholine
  ALA = alpha-linolenic acid
  Homologues of phospholipase A2 (LOC_OS03G50030.1) = any of g18568, g12702
Followed by: step 2

Reaction 2: O2+linolenate->13-HPOT
Inputs: ALA + O2
Outputs: 13-HPOT
Compartment: cytosol
Catalysed by: Linoleate 13S-lipoxygenase., linoleate 13S-lipoxygenase activity (EC 1.13.11.12)
Where:
  13-HPOT = (9Z,11E,13S,15Z)-13-hydroperoxyoctadeca-9,11,15-trienoic acid
  Linoleate 13S-lipoxygenase. = any of Homologues of lipoxygenase protein (LOC_OS03G08220.1), Homologues of lipoxygenase (LOC_OS02G10120.1)
  Homologues of lipoxygenase protein (LOC_OS03G08220.1) = any of g41900, g35550
  Homologues of lipoxygenase (LOC_OS02G10120.1) = any of g4894, g4895

Reaction 3: Allene-oxide cyclase
Inputs: 12,13(S)-epoxylinolenate
Outputs: 12-oxo-cis-10,15-phytodienoate
Compartment: cytosol
Catalysed by: g18616, allene-oxide cyclase activity (EC 5.3.99.6)
Where:
  12,13(S)-epoxylinolenate = (9Z,13S,15Z)-12,13-epoxyoctadeca-9,11,15-trienoic acid
  12-oxo-cis-10,15-phytodienoate = (15Z)-12-oxophyto-10,15-dienoic acid

Members (7): g12702, g18568, g18616, g35550, g41900, g4894, g4895

Name of the pathway: Jasmonic acid biosynthesis
Plant Reactome R-SHI-1119332; GO: jasmonic acid biosynthetic process (GO:0009695)

Parent pathway: Hormone signaling, transport, and metabolism